# Sphfalx0116s0025 targets

Organism: Sphagnum fallax
Source: PlantRegMap
Method: promoter scan with the factor's binding motif, no further support

Genes with the motif in their promoter (429):
Sphfalx0001s0226, Sphfalx0151s0040, Sphfalx0123s0007, Sphfalx0116s0011, Sphfalx0249s0009, Sphfalx0028s0028, Sphfalx0043s0091, Sphfalx0045s0131, Sphfalx0030s0057, Sphfalx0030s0114, Sphfalx0010s0229, Sphfalx0203s0024, Sphfalx0238s0007, Sphfalx0012s0015, Sphfalx0039s0072, Sphfalx0092s0027, Sphfalx0329s0004, Sphfalx0068s0002, Sphfalx0173s0045, Sphfalx0043s0135, Sphfalx0128s0044, Sphfalx0113s0019, Sphfalx0042s0164, Sphfalx0031s0020, Sphfalx0165s0014,
Sphfalx0047s0080, Sphfalx0115s0014, Sphfalx0333s0003, Sphfalx0002s0254, Sphfalx0002s0307, Sphfalx0001s0227, Sphfalx0171s0023, Sphfalx0014s0053, Sphfalx0214s0027, Sphfalx0097s0077, Sphfalx0002s0445, Sphfalx0020s0066, Sphfalx0141s0034, Sphfalx0017s0052, Sphfalx0112s0034, Sphfalx0000s0229, Sphfalx0098s0021, Sphfalx0013s0114, Sphfalx0065s0024, Sphfalx0003s0203, Sphfalx0151s0032, Sphfalx0025s0155, Sphfalx0014s0133, Sphfalx0016s0214, Sphfalx0003s0021,
Sphfalx0000s0109, Sphfalx0037s0084, Sphfalx0020s0135, Sphfalx0002s0448, Sphfalx0069s0034, Sphfalx0059s0014, Sphfalx0107s0033, Sphfalx0213s0030, Sphfalx0245s0006, Sphfalx0228s0008, Sphfalx0000s0529, Sphfalx0013s0022, Sphfalx0045s0029, Sphfalx0128s0053, Sphfalx0014s0064, Sphfalx0042s0140, Sphfalx0306s0010, Sphfalx0113s0010, Sphfalx0014s0162, Sphfalx0226s0005, Sphfalx0004s0086, Sphfalx0000s0519, Sphfalx0252s0004, Sphfalx0285s0012, Sphfalx0179s0009,
Sphfalx0438s0004, Sphfalx0317s0002, Sphfalx0215s0040, Sphfalx0082s0034, Sphfalx0058s0056, Sphfalx0182s0019, Sphfalx0021s0039, Sphfalx0244s0024, Sphfalx0006s0049, Sphfalx0181s0002, Sphfalx0013s0210, Sphfalx0112s0010, Sphfalx0015s0038, Sphfalx0055s0092, Sphfalx0232s0021, Sphfalx0054s0057, Sphfalx0130s0048, Sphfalx0012s0087, Sphfalx0055s0095, Sphfalx0019s0187, Sphfalx0206s0032, Sphfalx0018s0023, Sphfalx0181s0019, Sphfalx0182s0018, Sphfalx0040s0179,
Sphfalx0163s0001, Sphfalx0009s0200, Sphfalx0144s0049, Sphfalx0015s0042, Sphfalx0086s0036, Sphfalx0031s0007, Sphfalx0030s0120, Sphfalx0018s0254, Sphfalx0139s0062, Sphfalx0207s0021, Sphfalx0028s0130, Sphfalx0017s0065, Sphfalx0019s0197, Sphfalx0078s0088, Sphfalx0024s0014, Sphfalx0074s0023, Sphfalx0039s0107, Sphfalx0118s0018, Sphfalx0015s0222, Sphfalx0328s0004, Sphfalx0019s0163, Sphfalx0123s0030, Sphfalx0036s0119, Sphfalx0025s0028, Sphfalx0077s0033,
Sphfalx0229s0023, Sphfalx0004s0052, Sphfalx0087s0071, Sphfalx0130s0045, Sphfalx0393s0003, Sphfalx0003s0069, Sphfalx0403s0002, Sphfalx0149s0030, Sphfalx0029s0024, Sphfalx0021s0135, Sphfalx0045s0090, Sphfalx0386s0003, Sphfalx0090s0019, Sphfalx0006s0313, Sphfalx0135s0025, Sphfalx0003s0304, Sphfalx0059s0064, Sphfalx0004s0134, Sphfalx0047s0090, Sphfalx0148s0007, Sphfalx0549s0001, Sphfalx0024s0007, Sphfalx0005s0183, Sphfalx0032s0057, Sphfalx0322s0003,
Sphfalx0007s0272, Sphfalx0004s0078, Sphfalx0009s0274, Sphfalx0222s0026, Sphfalx0012s0063, Sphfalx0193s0014, Sphfalx0061s0090, Sphfalx0127s0052, Sphfalx0295s0003, Sphfalx0028s0159, Sphfalx0244s0025, Sphfalx0066s0059, Sphfalx0122s0016, Sphfalx0051s0091, Sphfalx0000s0065, Sphfalx0136s0027, Sphfalx0126s0010, Sphfalx0398s0008, Sphfalx0152s0003, Sphfalx0040s0198, Sphfalx0009s0005, Sphfalx0001s0192, Sphfalx0051s0067, Sphfalx0116s0063, Sphfalx0204s0022,
Sphfalx0220s0002, Sphfalx0005s0272, Sphfalx0105s0059, Sphfalx0024s0137, Sphfalx0005s0254, Sphfalx0237s0004, Sphfalx0108s0011, Sphfalx0027s0090, Sphfalx0225s0038, Sphfalx0034s0119, Sphfalx0072s0045, Sphfalx0011s0194, Sphfalx0045s0093, Sphfalx0156s0005, Sphfalx0013s0051, Sphfalx0536s0001, Sphfalx0148s0016, Sphfalx0133s0047, Sphfalx0007s0123, Sphfalx0027s0096, Sphfalx0076s0033, Sphfalx0355s0007, Sphfalx0078s0016, Sphfalx0164s0046, Sphfalx0027s0133,
Sphfalx0092s0007, Sphfalx0107s0069, Sphfalx0083s0022, Sphfalx0033s0164, Sphfalx0027s0089, Sphfalx0128s0014, Sphfalx0042s0147, Sphfalx0035s0130, Sphfalx0035s0090, Sphfalx0015s0076, Sphfalx0002s0009, Sphfalx0273s0002, Sphfalx0038s0095, Sphfalx0024s0030, Sphfalx0099s0024, Sphfalx0060s0015, Sphfalx0494s0001, Sphfalx0040s0012, Sphfalx0006s0299, Sphfalx0021s0053, Sphfalx0206s0035, Sphfalx0144s0048, Sphfalx0009s0302, Sphfalx0005s0213, Sphfalx0034s0138,
Sphfalx0007s0096, Sphfalx0229s0004, Sphfalx0018s0219, Sphfalx0120s0004, Sphfalx0100s0024, Sphfalx0007s0140, Sphfalx0044s0040, Sphfalx0047s0077, Sphfalx0100s0027, Sphfalx0061s0111, Sphfalx0011s0133, Sphfalx0199s0025, Sphfalx0002s0225, Sphfalx0226s0019, Sphfalx0222s0025, Sphfalx0004s0267, Sphfalx0495s0003, Sphfalx0016s0201, Sphfalx0060s0011, Sphfalx0040s0144, Sphfalx0026s0128, Sphfalx0073s0049, Sphfalx0114s0026, Sphfalx0047s0105, Sphfalx0327s0007,
Sphfalx0139s0019, Sphfalx0063s0093, Sphfalx0115s0021, Sphfalx0056s0027, Sphfalx0017s0108, Sphfalx0018s0028, Sphfalx0004s0213, Sphfalx0081s0052, Sphfalx0127s0043, Sphfalx0022s0169, Sphfalx0034s0112, Sphfalx0053s0107, Sphfalx0023s0051, Sphfalx0001s0428, Sphfalx0074s0063, Sphfalx0094s0056, Sphfalx0004s0061, Sphfalx0132s0001, Sphfalx0173s0044, Sphfalx0047s0128, Sphfalx0112s0038, Sphfalx0091s0028, Sphfalx0014s0264, Sphfalx0004s0385, Sphfalx0126s0050,
Sphfalx0018s0212, Sphfalx0011s0110, Sphfalx0066s0048, Sphfalx0285s0006, Sphfalx0225s0021, Sphfalx0046s0052, Sphfalx0121s0033, Sphfalx0379s0005, Sphfalx0003s0099, Sphfalx0098s0038, Sphfalx0029s0101, Sphfalx0042s0017, Sphfalx0002s0035, Sphfalx0091s0060, Sphfalx0207s0022, Sphfalx0008s0089, Sphfalx0036s0132, Sphfalx0321s0009, Sphfalx0074s0049, Sphfalx0130s0027, Sphfalx0198s0015, Sphfalx0022s0084, Sphfalx0037s0129, Sphfalx0144s0014, Sphfalx0242s0024,
Sphfalx0098s0007, Sphfalx0211s0016, Sphfalx0202s0018, Sphfalx0113s0044, Sphfalx0011s0201, Sphfalx0021s0134, Sphfalx0108s0014, Sphfalx0044s0017, Sphfalx0359s0006, Sphfalx0246s0015, Sphfalx0319s0011, Sphfalx0039s0113, Sphfalx0050s0054, Sphfalx0026s0006, Sphfalx0200s0014, Sphfalx0034s0044, Sphfalx0045s0060, Sphfalx0126s0018, Sphfalx0007s0048, Sphfalx0144s0034, Sphfalx0113s0069, Sphfalx0108s0081, Sphfalx0016s0215, Sphfalx0004s0366, Sphfalx0005s0371,
Sphfalx0036s0070, Sphfalx0625s0001, Sphfalx0011s0092, Sphfalx0551s0003, Sphfalx0043s0031, Sphfalx0002s0379, Sphfalx0014s0223, Sphfalx0108s0005, Sphfalx0046s0063, Sphfalx0005s0300, Sphfalx0003s0190, Sphfalx0000s0526, Sphfalx0018s0079, Sphfalx0269s0002, Sphfalx0323s0010, Sphfalx0110s0060, Sphfalx0056s0010, Sphfalx0047s0094, Sphfalx0066s0101, Sphfalx0079s0089, Sphfalx0098s0088, Sphfalx0052s0077, Sphfalx0035s0116, Sphfalx0070s0034, Sphfalx0211s0020,
Sphfalx0003s0264, Sphfalx0004s0039, Sphfalx0013s0055, Sphfalx0139s0024, Sphfalx0037s0002, Sphfalx0013s0238, Sphfalx0047s0060, Sphfalx0032s0162, Sphfalx0006s0366, Sphfalx0031s0149, Sphfalx0442s0004, Sphfalx0093s0045, Sphfalx0228s0007, Sphfalx0130s0047, Sphfalx0119s0079, Sphfalx0047s0124, Sphfalx0190s0006, Sphfalx0091s0049, Sphfalx0172s0012, Sphfalx0065s0073, Sphfalx0050s0084, Sphfalx0001s0419, Sphfalx0204s0009, Sphfalx0003s0014, Sphfalx0014s0071,
Sphfalx0063s0009, Sphfalx0017s0127, Sphfalx0000s0119, Sphfalx0006s0297, Sphfalx0089s0068, Sphfalx0585s0001, Sphfalx0096s0062, Sphfalx0056s0088, Sphfalx0010s0118, Sphfalx0170s0010, Sphfalx0225s0020, Sphfalx0089s0043, Sphfalx0002s0306, Sphfalx0051s0003, Sphfalx0248s0027, Sphfalx0293s0021, Sphfalx0203s0021, Sphfalx0000s0434, Sphfalx0022s0107, Sphfalx0031s0087, Sphfalx0183s0028, Sphfalx0009s0198, Sphfalx0020s0187, Sphfalx0375s0003, Sphfalx0073s0015,
Sphfalx0048s0112, Sphfalx0037s0122, Sphfalx0254s0020, Sphfalx0101s0077, Sphfalx0001s0223, Sphfalx0045s0126, Sphfalx0032s0067, Sphfalx0041s0107, Sphfalx0019s0153, Sphfalx0070s0013, Sphfalx0004s0056, Sphfalx0044s0103, Sphfalx0048s0062, Sphfalx0011s0183, Sphfalx0081s0041, Sphfalx0052s0031, Sphfalx0371s0007, Sphfalx0011s0111, Sphfalx0025s0141, Sphfalx0015s0146, Sphfalx0027s0023, Sphfalx0038s0021, Sphfalx0163s0022, Sphfalx0048s0120, Sphfalx0347s0008,
Sphfalx0043s0138, Sphfalx0006s0357, Sphfalx0021s0115, Sphfalx0113s0022
